A KEGG organism pathway
Organism: Mustela putorius furo (domestic ferret) (Eukaryotes > Animals > Mammals > Carnivora)
The steps and any description are KEGG's general ones. This genome's genes are matched to them by orthology.

## Interactions and regulation (reference wiring, genes placed by orthology)
- CDH1/101680359 [CDH1] activates CTNNB1.
- CTNNB1 is linked to CTNNA1/CTNNA2/101686603 [CTNNA] and ARHGAP10 (relation type not given).
- ARHGAP10 activates ACTG1/ACTB.
- CBL ubiquitinates MET.
- MET phosphorylates GAB1.
- GAB1 activates PIK3R2 group (PIK3R2, PIK3R3, PIK3R1, PIK3CD, PIK3CB, PIK3CA) and CRKL/CRK.
- PIK3R2 group activates CDC42.
- CDC42 activates WASL.
- WASL activates ACTR2 group (ACTR2, ACTR3, ACTR3B, ARPC5L, ARPC5, ARPC4, ARPC3, ARPC1A, ARPC1B, ARPC2).
- ACTR2 group activates ACTG1/ACTB.
- CRKL/CRK activates DOCK1.
- DOCK1 activates RAC1.
- RAC1 activates WASF1/WASF2.
- WASF1/WASF2 activates ACTR2 group.
- SRC activates CTTN/HCLS1 and PTK2.
- CTTN/HCLS1 activates DNM1 group (DNM1, DNM3, DNM2, 106004699 [DNM2]).
- PTK2 activates BCAR1.
- BCAR1 phosphorylates PXN.
- PXN activates ACTG1/ACTB.
- FN1 activates ITGA5/ITGB1.
- ITGA5/ITGB1 activates ILK.
- ILK phosphorylates PXN.
- ARHGEF26 activates RHOG/101683861 [RHOG].
- RHOG/101683861 [RHOG] activates ELMO1/ELMO2/ELMO3.
- ELMO1/ELMO2/ELMO3 activates DOCK1.
- RHOA activates ACTG1/ACTB.
- VCL activates ACTG1/ACTB.

## Genes
- PIK3CD (101676567): phosphatidylinositol 4,5-bisphosphate 3-kinase catalytic subunit delta isoform isoform X1 [K00922; EC 2.7.1.153]
- PIK3CB (101681650): phosphatidylinositol 4,5-bisphosphate 3-kinase catalytic subunit beta isoform isoform X1 [K00922; EC 2.7.1.153]
- PIK3CA (101684443): phosphatidylinositol 4,5-bisphosphate 3-kinase catalytic subunit alpha isoform [K00922; EC 2.7.1.153]
- DNM1 (101670944): dynamin-1 [K01528; EC 3.6.5.5]
- DNM3 (101681166): dynamin-3 [K01528; EC 3.6.5.5]
- CTNNB1 (101689502): catenin beta-1 [K02105]
- PIK3R2 (101680399): phosphatidylinositol 3-kinase regulatory subunit beta [K02649]
- PIK3R3 (101683594): phosphoinositide-3-kinase regulatory subunit alpha/beta/delta [K02649]
- PIK3R1 (101683710): phosphatidylinositol 3-kinase regulatory subunit alpha isoform X1 [K02649]
- RAC1 (101693834): ras-related C3 botulinum toxin substrate 1 isoform X1 [K04392]
- CDC42 (101687739): cell division control protein 42 homolog isoform X1 [K04393]
- CRKL (101678913): crk-like protein [K04438]
- CRK (101683736): adapter molecule crk isoform X1 [K04438]
- RHOA (101679891): transforming protein RhoA [K04513]
- CLTA (101691008): clathrin light chain A isoform X1 [K04644]
- CLTB (101679889): clathrin light chain B isoform X1 [K04645]
- CLTC (101680653): clathrin heavy chain 1 isoform X1 [K04646]
- CLTCL1 (101688607): clathrin heavy chain 2 isoform X1 [K04646]
- CBL (101671911): E3 ubiquitin-protein ligase CBL [K04707; EC 2.3.2.27]
- MET (101675655): hepatocyte growth factor receptor isoform X1 [K05099; EC 2.7.10.1]
- 101680359: cadherin-1-like isoform X1 [K05689]
- CDH1 (101682346): cadherin-1 [K05689]
- CTNNA1 (101674474): catenin alpha-1 [K05691]
- 101686603: catenin alpha-3-like isoform X1 [K05691]
- CTNNA2 (101691723): catenin alpha-2 isoform X1 [K05691]
- ACTG1 (101679540): actin, cytoplasmic 2 [K05692]
- ACTB (101686268): actin, cytoplasmic 1 [K05692]
- VCL (101679725): vinculin isoform X1 [K05700]
- SRC (106003305): proto-oncogene tyrosine-protein kinase Src isoform X1 [K05704; EC 2.7.10.2]
- FN1 (101692402): fibronectin isoform X2 [K05717]
- ITGB1 (101685180): integrin beta-1 isoform X1 [K05719]
- PTK2 (101681759): focal adhesion kinase 1 isoform X1 [K05725; EC 2.7.10.2]
- BCAR1 (101691130): breast cancer anti-estrogen resistance protein 1 isoform X1 [K05726]
- WASF2 (101693053): LOW QUALITY PROTEIN: wiskott-Aldrich syndrome protein family member 2 [K05748]
- WASF1 (101693839): wiskott-Aldrich syndrome protein family member 1 isoform X1 [K05753]
- ARPC5L (101671335): actin-related protein 2/3 complex subunit 5-like protein [K05754]
- ARPC5 (101687089): actin-related protein 2/3 complex subunit 5 [K05754]
- ARPC4 (101671663): actin-related protein 2/3 complex subunit 4 [K05755]
- ARPC3 (101691216): actin-related protein 2/3 complex subunit 3 [K05756]
- ARPC1A (101691862): actin-related protein 2/3 complex subunit 1A [K05757]
- ARPC1B (101692803): actin-related protein 2/3 complex subunit 1B [K05757]
- ARPC2 (101680306): actin-related protein 2/3 complex subunit 2 [K05758]
- PXN (101676004): paxillin isoform X1 [K05760]
- CTTN (101672820): src substrate cortactin isoform X1 [K06106]
- HCLS1 (101691646): hematopoietic lineage cell-specific protein [K06106]
- ILK (101674249): integrin-linked protein kinase [K06272; EC 2.7.11.1]
- CAV1 (101675955): caveolin-1 isoform X1 [K06278]
- SHC1 (101680880): SHC-transforming protein 1 isoform X1 [K06279]
- ITGA5 (101686447): integrin alpha-5 [K06484]
- RHOG (101674475): Ras homolog gene family, member G [K07863]
- 101683861: Ras homolog gene family, member G [K07863]
- GAB1 (101682367): GRB2-associated-binding protein 1 isoform X1 [K09593]
- ELMO1 (101688987): engulfment and cell motility protein 1 [K12366]
- CAV2 (101676645): caveolin-2 isoform X2 [K12958]
- CAV3 (101684840): caveolin-3 [K12959]
- DOCK1 (101681503): dedicator of cytokinesis protein 1 [K13708]
- MAD2L2 (101672277): mitotic spindle assembly checkpoint protein MAD2B [K13728]
- ARHGAP10 (101687524): Rho GTPase-activating protein 10 [K13736]
- SEPTIN1 (101691669): septin-1 [K13737]
- CD2AP (101674167): CD2-associated protein [K13738]
- ARHGEF26 (101694309): Rho guanine nucleotide exchange factor 26 [K13744]
- SEPTIN3 (101669984): neuronal-specific septin-3 [K16938]
- SEPTIN9 (101681687): septin-9 isoform X1 [K16938]
- SEPTIN12 (101684679): septin-12 [K16938]
- SEPTIN8 (101684195): septin-8 isoform X1 [K16939]
- SEPTIN6 (101685324): septin-6 isoform X7 [K16939]
- SEPTIN11 (101688608): septin-11 [K16939]
- SEPTIN2 (101679321): septin-2 [K16942]
- ACTR2 (101683212): actin-related protein 2 [K17260]
- SHC2 (101692343): SHC-transforming protein 2 isoform X1 [K17447]
- SHC3 (101676109): SHC-transforming protein 3 isoform X2 [K17448]
- SHC4 (101689202): SHC-transforming protein 4 [K17449]
- ACTR3 (101677743): actin-related protein 3 [K18584]
- ACTR3B (101690316): actin-related protein 3B isoform X1 [K18584]
- ELMO2 (101673641): engulfment and cell motility protein 2 [K18985]
- ELMO3 (101692009): engulfment and cell motility protein 3 [K19241]
- DNM2 (101677071): dynamin-2 [K23484; EC 3.6.5.5]
- 106004699: dynamin-2-like [K23484; EC 3.6.5.5]
- DNM2 (106005411): LOW QUALITY PROTEIN: dynamin-2 [K23484; EC 3.6.5.5]
- WASL (101685560): neural Wiskott-Aldrich syndrome protein [K23612]

Name of this pathway: Bacterial invasion of epithelial cells - Mustela putorius furo (domestic ferret)
KEGG pathway mpuf05100
Class: Human Diseases > Infectious disease: bacterial
